Urea cycle in Delphinapterus leucas

Class: Nitrogen metabolism. Proteins placed by automatic annotation (unreviewed entries).

Sub-pathway: L-citrulline from L-ornithine and carbamoyl phosphate
Step 1 of 1: ornithine carbamoyltransferase (EC 2.1.3.3). Genes: OTC (A0A2Y9MVT8)
  carbamoyl phosphate + L-ornithine = L-citrulline + phosphate + H(+) [RHEA:19513]

Sub-pathway: (N(omega)-L-arginino)succinate from L-aspartate and L-citrulline
Step 1 of 1: argininosuccinate synthase (EC 6.3.4.5). Genes: ASS1 (A0A2Y9NJB3)
  L-citrulline + L-aspartate + ATP = 2-(N(omega)-L-arginino)succinate + AMP + diphosphate + H(+) [RHEA:10932]

Sub-pathway: L-arginine and fumarate from (N(omega)-L-arginino)succinate
Step 1 of 1: argininosuccinate lyase (EC 4.3.2.1). Genes: ASL (A0A2Y9PF07)
  2-(N(omega)-L-arginino)succinate = fumarate + L-arginine [RHEA:24020]

Sub-pathway: L-ornithine and urea from L-arginine
Step 1 of 1: arginase (EC 3.5.3.1). Genes: ARG1 (A0A2Y9LZE8), ARG2 (A0A2Y9N3L2)
  L-arginine + H2O = urea + L-ornithine [RHEA:20569]
